Organism: Marmota monax. Proteins placed by automatic annotation (unreviewed entries).

Member: tetrahydrofolate synthase (EC 6.3.2.17). Genes: MONAX_5E043851 (A0A5E4AM70)
  (6S)-5,6,7,8-tetrahydrofolyl-(gamma-L-Glu)(n) + L-glutamate + ATP = (6S)-5,6,7,8-tetrahydrofolyl-(gamma-L-Glu)(n+1) + ADP + phosphate + H(+) [RHEA:10580]

Pathway: tetrahydrofolylpolyglutamate biosynthesis (cofactor biosynthesis) in Marmota monax.
